Pathway: Tryptophan metabolism - Phyllostomus hastatus (greater spear-nosed bat)
KEGG pathway phas00380
Organism: Phyllostomus hastatus (greater spear-nosed bat) (Eukaryotes > Animals > Mammals > Chiroptera)
Derived from the reference map by orthology, which does not show that the pathway is active here.
Class: Metabolism > Amino acid metabolism

Tryptophan metabolism, tryptophan => kynurenine => 2-aminomuconate (module M00038, complete in this genome)
Step 1: L-Tryptophan => L-Formylkynurenine. L-Tryptophan + Oxygen <=> L-Formylkynurenine (R00678, EC 1.13.11.11, 1.13.11.52). Catalysed by tryptophan 2,3-dioxygenase: TDO2 (123814158); indoleamine 2,3-dioxygenase: IDO2 (123807675), IDO1 (123807694).
Step 2: L-Formylkynurenine => L-Kynurenine. L-Formylkynurenine + H2O <=> Formate + L-Kynurenine (R01959, EC 3.5.1.9). Catalysed by arylformamidase: AFMID (123816749).
Step 3: L-Kynurenine => 3-Hydroxy-L-kynurenine. L-Kynurenine + Oxygen + NADPH + H+ <=> 3-Hydroxy-L-kynurenine + NADP+ + H2O (R01960, EC 1.14.13.9). Catalysed by kynurenine 3-monooxygenase: KMO (123832116).
Step 4: 3-Hydroxy-L-kynurenine => 3-Hydroxyanthranilate. 3-Hydroxy-L-kynurenine + H2O <=> 3-Hydroxyanthranilate + L-Alanine (R02668, EC 3.7.1.3). Catalysed by kynureninase: KYNU (123814028).
Step 5: 3-Hydroxyanthranilate => 2-Amino-3-carboxymuconate semialdehyde. 3-Hydroxyanthranilate + Oxygen <=> 2-Amino-3-carboxymuconate semialdehyde (R02665, EC 1.13.11.6). Catalysed by 3-hydroxyanthranilate 3,4-dioxygenase: HAAO (123811726).
Step 6: 2-Amino-3-carboxymuconate semialdehyde => 2-Aminomuconate semialdehyde. 2-Amino-3-carboxymuconate semialdehyde <=> 2-Aminomuconate semialdehyde + CO2 (R04323, EC 4.1.1.45). Catalysed by aminocarboxymuconate-semialdehyde decarboxylase: ACMSD (123810519).
Step 7: 2-Aminomuconate semialdehyde => 2-Aminomuconate. 2-Aminomuconate semialdehyde + NAD+ + H2O <=> 2-Aminomuconate + H+ + NADH (R03889, EC 1.2.1.32). Catalysed by aminomuconate-semialdehyde dehydrogenase: ALDH8A1 (123822270).

Melatonin biosynthesis, animals, tryptophan => serotonin => melatonin (module M00037, complete in this genome)
Step 1: L-Tryptophan => 5-Hydroxy-L-tryptophan. Tetrahydrobiopterin + L-Tryptophan + Oxygen <=> 5-Hydroxy-L-tryptophan + Dihydrobiopterin + H2O (R01814, EC 1.14.16.4). Catalysed by tryptophan 5-monooxygenase: TPH1 (123810024), TPH2 (123812692).
Step 2: 5-Hydroxy-L-tryptophan => Serotonin. 5-Hydroxy-L-tryptophan <=> Serotonin + CO2 (R02701, EC 4.1.1.28). Catalysed by aromatic-L-amino-acid/L-tryptophan decarboxylase: DDC (123811610).
Step 3: Serotonin => N-Acetylserotonin. Acetyl-CoA + Serotonin <=> CoA + N-Acetylserotonin (R02911, EC 2.3.1.87). Catalysed by arylalkylamine N-acetyltransferase: AANAT (123817386).
Step 4: N-Acetylserotonin => Melatonin. S-Adenosyl-L-methionine + N-Acetylserotonin <=> S-Adenosyl-L-homocysteine + Melatonin (R03130, EC 2.1.1.4). Catalysed by acetylserotonin O-methyltransferase: ASMT (123830129).

Further reactions
* L-Tryptophan => Tryptamine. L-Tryptophan <=> Tryptamine + CO2 (R00685, EC 4.1.1.105, 4.1.1.28). Catalysed by aromatic-L-amino-acid/L-tryptophan decarboxylase: DDC.
* 3-Hydroxyanthranilate => Cinnavalininate. 2 3-Hydroxyanthranilate + 4 Oxygen <=> Cinnavalininate + 2 Superoxide + 2 Hydrogen peroxide + 2 H+ (R02670, EC 1.11.1.6). Catalysed by catalase: CAT (123809957).
* Indole-3-acetaldehyde => Indole-3-acetate. Indole-3-acetaldehyde + NAD+ + H2O <=> Indole-3-acetate + NADH + H+ (R02678, EC 1.2.1.3). Catalysed by aldehyde dehydrogenase (NAD+): ALDH3A2 (123809432), ALDH1B1 (123820183), ALDH2 (123821854), ALDH16A1 (123830302); aldehyde dehydrogenase family 9 member A1: ALDH9A1 (123818508); aldehyde dehydrogenase family 7 member A1: ALDH7A1 (123818123).
* L-Tryptophan => Indolepyruvate. L-Tryptophan + H2O + Oxygen <=> Indolepyruvate + Ammonia + Hydrogen peroxide (R00677, EC 1.4.3.2). Catalysed by L-amino-acid oxidase: IL4I1 (123830204), 123832082.
* L-Formylkynurenine => Formylanthranilate. L-Formylkynurenine + H2O <=> Formylanthranilate + L-Alanine (R03936, EC 3.7.1.3). Catalysed by kynureninase: KYNU.
* Formylanthranilate => Anthranilate. Formylanthranilate + H2O <=> Formate + Anthranilate (R00988, EC 3.5.1.9). Catalysed by arylformamidase: AFMID.
* L-Kynurenine => Anthranilate. L-Kynurenine + H2O <=> Anthranilate + L-Alanine (R00987, EC 3.7.1.3). Catalysed by kynureninase: KYNU.
* L-Kynurenine => 4-(2-Aminophenyl)-2,4-dioxobutanoate. L-Kynurenine + 2-Oxoglutarate <=> 4-(2-Aminophenyl)-2,4-dioxobutanoate + L-Glutamate (R01956, EC 2.6.1.7). Catalysed by kynurenine---oxoglutarate transaminase / cysteine-S-conjugate beta-lyase / glutamine---phenylpyruvate transaminase: KYAT3 (123816376), 123820364, KYAT1 (123823559); kynurenine/2-aminoadipate aminotransferase: AADAT (123814173).
* 3-Hydroxy-L-kynurenine => 4-(2-Amino-3-hydroxyphenyl)-2,4-dioxobutanoate. 3-Hydroxy-L-kynurenine + 2-Oxoglutarate <=> 4-(2-Amino-3-hydroxyphenyl)-2,4-dioxobutanoate + L-Glutamate (R04171, EC 2.6.1.7). Catalysed by kynurenine---oxoglutarate transaminase / cysteine-S-conjugate beta-lyase / glutamine---phenylpyruvate transaminase: KYAT3, 123820364, KYAT1; kynurenine/2-aminoadipate aminotransferase: AADAT.
* 3-Hydroxykynurenamine => 4,8-Dihydroxyquinoline. 3-Hydroxykynurenamine + Oxygen <=> 4,8-Dihydroxyquinoline + Ammonia + Hydrogen peroxide (R04907, EC 1.4.3.4). Catalysed by monoamine oxidase: MAOA (123832721), MAOB (123832792).
* 2-Oxoadipate => Glutaryl-CoA. 2-Oxoadipate + CoA + NAD+ <=> Glutaryl-CoA + CO2 + NADH + H+ (R01933, EC 1.2.1.-). Catalysed by dihydrolipoyl dehydrogenase: DLD (123811790); 2-oxoglutarate dehydrogenase E2 component (dihydrolipoamide succinyltransferase): DLST (123808277); 2-oxoadipate dehydrogenase E1 component: DHTKD1 (123831150).
* Glutaryl-CoA => Crotonoyl-CoA. Glutaryl-CoA + Electron-transferring flavoprotein <=> Crotonoyl-CoA + Reduced electron-transferring flavoprotein + CO2 (R02488, EC 1.3.8.6). Catalysed by glutaryl-CoA dehydrogenase: GCDH (123828443).
* Crotonoyl-CoA => (S)-3-Hydroxybutanoyl-CoA. (S)-3-Hydroxybutanoyl-CoA <=> Crotonoyl-CoA + H2O (R03026, EC 4.2.1.17). Catalysed by enoyl-CoA hydratase: ECHS1 (123828963); enoyl-CoA hydratase / 3-hydroxyacyl-CoA dehydrogenase / 3,2-trans-enoyl-CoA isomerase: EHHADH (123827199); enoyl-CoA hydratase / long-chain 3-hydroxyacyl-CoA dehydrogenase: HADHA (123822436).
* (S)-3-Hydroxybutanoyl-CoA => Acetoacetyl-CoA. (S)-3-Hydroxybutanoyl-CoA + NAD+ <=> Acetoacetyl-CoA + NADH + H+ (R01975, EC 1.1.1.35). Catalysed by 3-hydroxyacyl-CoA dehydrogenase: HADH (123806951); enoyl-CoA hydratase / 3-hydroxyacyl-CoA dehydrogenase / 3,2-trans-enoyl-CoA isomerase: EHHADH.
* Acetoacetyl-CoA => Acetyl-CoA. 2 Acetyl-CoA <=> CoA + Acetoacetyl-CoA (R00238, EC 2.3.1.9). Catalysed by acetyl-CoA C-acetyltransferase: ACAT1 (123819489), ACAT2 (123821371).
* 5-Hydroxy-L-tryptophan => 5-Hydroxy-N-formylkynurenine. 5-Hydroxy-L-tryptophan + Oxygen <=> 5-Hydroxy-N-formylkynurenine (R02702, EC 1.13.11.52). Catalysed by indoleamine 2,3-dioxygenase: IDO2, IDO1.
* 5-Hydroxy-N-formylkynurenine => 5-Hydroxykynurenine. 5-Hydroxy-N-formylkynurenine + H2O <=> 5-Hydroxykynurenine + Formate (R04911, EC 3.5.1.9). Catalysed by arylformamidase: AFMID.
* 5-Hydroxykynurenine => 5-Hydroxykynurenamine. 5-Hydroxykynurenamine + CO2 <=> 5-Hydroxykynurenine (R04909, EC 4.1.1.28). Catalysed by aromatic-L-amino-acid/L-tryptophan decarboxylase: DDC.
* 5-Hydroxykynurenamine => 4,6-Dihydroxyquinoline. 5-Hydroxykynurenamine + H2O + Oxygen <=> 4,6-Dihydroxyquinoline + Ammonia + Hydrogen peroxide + H2O (R04908, EC 1.4.3.4). Catalysed by monoamine oxidase: MAOA, MAOB.
* Serotonin => 5-Hydroxyindoleacetaldehyde. Serotonin + H2O + Oxygen <=> 5-Hydroxyindoleacetaldehyde + Ammonia + Hydrogen peroxide (R02908, EC 1.4.3.4). Catalysed by monoamine oxidase: MAOA, MAOB.
* 5-Hydroxyindoleacetaldehyde => 5-Hydroxyindoleacetate. 5-Hydroxyindoleacetaldehyde + NAD+ + H2O <=> 5-Hydroxyindoleacetate + H+ + NADH (R04903, EC 1.2.1.3). Catalysed by aldehyde dehydrogenase (NAD+): ALDH3A2, ALDH1B1, ALDH2, ALDH16A1; aldehyde dehydrogenase family 9 member A1: ALDH9A1; aldehyde dehydrogenase family 7 member A1: ALDH7A1.
* 5-Hydroxyindoleacetate => 5-Methoxyindoleacetate. S-Adenosyl-L-methionine + 5-Hydroxyindoleacetate <=> S-Adenosyl-L-homocysteine + 5-Methoxyindoleacetate (R04905, EC 2.1.1.4). Catalysed by acetylserotonin O-methyltransferase: ASMT.
* 5-Hydroxyindoleacetaldehyde => 5-Hydroxyindoleacetate. 5-Hydroxyindoleacetaldehyde + Oxygen + H2O <=> 5-Hydroxyindoleacetate + Hydrogen peroxide (R04904, EC 1.2.3.1). Catalysed by aldehyde oxidase: AOX1 (123824455), 123824456.
* Serotonin => Formyl-5-hydroxykynurenamine. Serotonin + Oxygen <=> Formyl-5-hydroxykynurenamine (R02909, EC 1.13.11.52). Catalysed by indoleamine 2,3-dioxygenase: IDO2, IDO1.
* Melatonin => Formyl-N-acetyl-5-methoxykynurenamine. Melatonin + Oxygen <=> Formyl-N-acetyl-5-methoxykynurenamine (R03628, EC 1.13.11.52). Catalysed by indoleamine 2,3-dioxygenase: IDO2, IDO1.
* Melatonin => 6-Hydroxymelatonin. Melatonin + [Reduced NADPH---hemoprotein reductase] + Oxygen <=> 6-Hydroxymelatonin + [Oxidized NADPH---hemoprotein reductase] + H2O (R03629, EC 1.14.14.1). Catalysed by cytochrome P450 family 1 subfamily A1: 123825280; cytochrome P450 family 1 subfamily A2: 123825158; cytochrome P450 family 1 subfamily B1: 123811584.
* Tryptamine => Indole-3-acetaldehyde. Tryptamine + H2O + Oxygen <=> Indole-3-acetaldehyde + Ammonia + Hydrogen peroxide (R02173, EC 1.4.3.22, 1.4.3.4). Catalysed by monoamine oxidase: MAOA, MAOB; diamine oxidase: AOC1 (123817970).

Modules complete in this genome
* Melatonin biosynthesis, animals, tryptophan => serotonin => melatonin (M00037)
* Tryptophan metabolism, tryptophan => kynurenine => 2-aminomuconate (M00038)
* NAD biosynthesis, tryptophan => quinolinate => NAD (M00912)
